Arginine biosynthesis in Rhodobaca barguzinensis alga05

Genome GCF_001870665.2 (Alphaproteobacteria); 12 of 12 orthologous groups present.

- ArgA, N-acetylglutamate synthase (COG1246; EC 2.3.1.1): BG454_RS03340 (WP_071479699.1, 156 aa)
- ArgJ, Glutamate N-acetyltransferase (ornithine transacetylase) (COG1364; EC 2.3.1.1;EC 2.3.1.35): BG454_RS16225 (WP_071482305.1, 416 aa)
- ArgB, N-acetylglutamate kinase (COG0548; EC 2.7.2.8): BG454_RS04615 (WP_100319238.1, 290 aa)
- ArgC, N-acetyl-gamma-glutamylphosphate reductase (COG0002; EC 1.2.1.38): BG454_RS15125 (WP_071482268.1, 342 aa)
- ArgD, Acetylornithine aminotransferase (COG0160; EC 2.6.1.11): BG454_RS10030 (WP_071480636.1, 426 aa)
- ArgD, Acetylornithine aminotransferase (COG4992; EC 2.6.1.11;EC 2.6.1.17): BG454_RS14460 (WP_071481341.1, 391 aa)
- ArgE, Acetylornithine deacetylase (COG0624; EC 3.5.1.16): BG454_RS02125 (WP_071479893.1, 461 aa), BG454_RS04715 (WP_071479282.1, 396 aa), BG454_RS07685 (WP_071480278.1, 422 aa), BG454_RS09080 (WP_071480489.1, 416 aa), BG454_RS11180 (WP_071480822.1, 382 aa), BG454_RS12525 (WP_071481036.1, 455 aa), BG454_RS15845 (WP_071481555.1, 402 aa), BG454_RS16500 (WP_084635154.1, 410 aa)
- CarA, Carbamoylphosphate synthase small subunit (COG0505; EC 6.3.5.5): BG454_RS09535 (WP_071480558.1, 386 aa)
- CarB, Carbamoylphosphate synthase large subunit (COG0458; EC 6.3.5.5): BG454_RS03460 (WP_071481878.1, 1113 aa)
- ArgF, Ornithine carbamoyltransferase (COG0078; EC 2.1.3.3): BG454_RS14465 (WP_071481342.1, 308 aa)
- ArgG, Argininosuccinate synthase (COG0137; EC 6.3.4.5): BG454_RS06030 (WP_071479014.1, 409 aa)
- ArgH, Argininosuccinate lyase (COG0165; EC 4.3.2.1): BG454_RS15485 (WP_071481499.1, 462 aa)
